EMBL GEMs Novosphingobium lindaniclasticum LE124: Transport
Organism: Novosphingobium lindaniclasticum LE124
67 reactions and 44 genes.
The model file names no subsystems; reactions are grouped by the subsystem or pathway that their identifiers have in BiGG, VMH, KEGG or MetaCyc, so a group may be only a fragment of its pathway.

- H+ [extracellular space] + 2-Phosphoglycolate [extracellular space] <-> 2-Phosphoglycolate [cytosol] + H+ [cytosol]. 2 Phosphoglycolate transport inout via proton symport, no gene assigned.
- Adenosine [extracellular space] + H+ [extracellular space] -> Adenosine [cytosol] + H+ [cytosol]. Adenosine transport in via proton symport, encoded by WP_021234744.1 or WP_031342063.1.
- Putrescine [cytosol] + Agmatine [periplasm] <-> Agmatine [cytosol] + Putrescine [periplasm]. Agmatine/putrescine antiporter (periplasm), encoded by WP_021234944.1.
- L-Arabinose [extracellular space] + H+ [extracellular space] <-> L-Arabinose [cytosol] + H+ [cytosol]. L-arabinose transport via proton symport, encoded by WP_052018431.1.
- L-Aspartate [extracellular space] + H+ [extracellular space] <-> L-Aspartate [cytosol] + H+ [cytosol]. L aspartate reversible transport via proton symport, encoded by WP_021234351.1.
- Beta-Alanine [extracellular space] + H+ [extracellular space] -> Beta-Alanine [cytosol] + H+ [cytosol]. Beta Alanine transport in via proton symport, encoded by WP_021234659.1.
- Calcium [cytosol] + H+ [extracellular space] <-> H+ [cytosol] + Calcium [extracellular space]. Calcium transport inout via proton antiporter, encoded by WP_081673943.1.
- ATP [cytosol] + Cadmium [cytosol] + H2O [cytosol] -> ADP [cytosol] + H+ [cytosol] + Phosphate [cytosol] + Cadmium [extracellular space]. Cadmium transport out via ABC system (EC 3.6.3.46), encoded by WP_021232293.1.
- Cadmium [cytosol] + H+ [extracellular space] + Potassium [extracellular space] -> H+ [cytosol] + Potassium [cytosol] + Cadmium [extracellular space]. Cadminum transport out via antiport, encoded by WP_031342863.1.
- ATP [cytosol] + H2O [cytosol] + Choline sulfate [extracellular space] -> ADP [cytosol] + H+ [cytosol] + Phosphate [cytosol] + Choline sulfate [cytosol]. Choline sulfate transport in via ABC system, no gene assigned.
- Citrate [extracellular space] + H+ [extracellular space] + Nickel [extracellular space] -> Citrate [cytosol] + H+ [cytosol] + Nickel [cytosol]. Citrate transport in via Ni complex, no gene assigned.
- Co2+ [cytosol] <-> Co2+ [extracellular space]. Cobalt (Co+2) transport via diffusion (extracellular to cytoplasm), encoded by WP_021232123.1.
- H+ [extracellular space] + Chromate [cytosol] -> H+ [cytosol] + Chromate [extracellular space]. Chromate transport out via proton antiport, encoded by WP_031343105.1.
- Cytosine [extracellular space] + H+ [extracellular space] -> Cytosine [cytosol] + H+ [cytosol]. Cytosine transport in via proton symport, encoded by WP_021234744.1.
- ATP [cytosol] + Cu2+ [cytosol] + H2O [cytosol] -> ADP [cytosol] + H+ [cytosol] + Phosphate [cytosol] + Cu2+ [extracellular space]. Copper export via ATPase (EC 3.6.3.4), encoded by WP_052018372.1.
- Cytidine [extracellular space] + H+ [extracellular space] -> Cytidine [cytosol] + H+ [cytosol]. Cytidine transport in via proton symport, encoded by WP_031342063.1.
- Dodecanoate (n-C12:0) [periplasm] + H+ [periplasm] -> Dodecanoate (n-C12:0) [cytosol] + H+ [cytosol]. Dodecanoate transport via proton symport, encoded by WP_021234766.1.
- H+ [extracellular space] + Dextrin [extracellular space] -> H+ [cytosol] + Dextrin [cytosol]. Dextrin transport in via proton symport, no gene assigned.
- ATP [cytosol] + H2O [cytosol] + 2 Citrate [extracellular space] + Fe3+ [extracellular space] -> ADP [cytosol] + 2 Citrate [cytosol] + Fe3+ [cytosol] + H+ [cytosol] + Phosphate [cytosol]. Iron  III  dicitrate transport via ABC system, encoded by WP_021234289.1.
- H+ [extracellular space] + Folate [extracellular space] <-> H+ [cytosol] + Folate [cytosol]. Folate transport via proton simport, no gene assigned.
- Phosphoenolpyruvate [cytosol] + D-Fructose [extracellular space] -> D-Fructose 1-phosphate [cytosol] + Pyruvate [cytosol]. D-fructose transport via PEP:Pyr PTS, encoded by WP_021234886.1.
- D-Fructose [periplasm] + H+ [periplasm] -> D-Fructose [cytosol] + H+ [cytosol]. D-fructose transport in via proton symport (periplasm), encoded by WP_021236055.1.
- Fumarate [extracellular space] + H+ [extracellular space] <-> Fumarate [cytosol] + H+ [cytosol]. Fumarate reversible transport via symport, encoded by WP_021233522.1.
- D-Galactonate [extracellular space] + H+ [extracellular space] <-> D-Galactonate [cytosol] + H+ [cytosol]. D-galactonate transport via proton symport, reversible, no gene assigned.
- D-Galactose [extracellular space] + H+ [extracellular space] -> D-Galactose [cytosol] + H+ [cytosol]. D galactose transport in via proton symport, encoded by WP_031341738.1.
- D-Galacturonate [extracellular space] + H+ [extracellular space] <-> D-Galacturonate [cytosol] + H+ [cytosol]. D-galacturonate transport via proton symport, reversible, encoded by WP_040714359.1.
- D-Glucuronate [extracellular space] + H+ [extracellular space] <-> D-Glucuronate [cytosol] + H+ [cytosol]. D-glucuronate transport via proton symport, reversible, encoded by WP_040714359.1.
- ATP [cytosol] + H2O [cytosol] + Beta-1,3/1,4-glucan (Barley, n=6, Glc beta1->3,4 Glc) [extracellular space] -> ADP [cytosol] + H+ [cytosol] + Phosphate [cytosol] + Beta-1,3/1,4-glucan (Barley, n=6, Glc beta1->3,4 Glc) [cytosol]. Glucan transport via ATP transporter, no gene assigned.
- ATP [cytosol] + H2O [cytosol] + Beta-1,3/1,4-glucan (Barley, n=4, Glc beta1->3,4 Glc) [extracellular space] -> ADP [cytosol] + H+ [cytosol] + Phosphate [cytosol] + Beta-1,3/1,4-glucan (Barley, n=4, Glc beta1->3,4 Glc) [cytosol]. Glucan transport via ATP transporter, no gene assigned.
- L-Glutamate [extracellular space] + H+ [extracellular space] <-> L-Glutamate [cytosol] + H+ [cytosol]. L glutamate transport via proton symport  reversible, encoded by WP_021233522.1 or WP_021234351.1 or WP_031341304.1.
- L-Glutamate [extracellular space] + Sodium [extracellular space] -> L-Glutamate [cytosol] + Sodium [cytosol]. Na+/glutamate symport, encoded by WP_021233522.1 or WP_021234351.1.
- Glycine betaine [extracellular space] + H+ [extracellular space] <-> Glycine betaine [cytosol] + H+ [cytosol]. Glycine betaine transport via proton symport, reversible, no gene assigned.
- Glycogen [extracellular space] -> Glycogen [cytosol]. Glycogen transport in, no gene assigned.
- H+ [periplasm] + Hexadecanoate (n-C16:0) [periplasm] -> H+ [cytosol] + Hexadecanoate (n-C16:0) [cytosol]. Hexadecanoate transport via proton symport, encoded by WP_021235102.1 or WP_021235824.1.
- Hg2+ [extracellular space] <-> Hg2+ [cytosol]. Mercury transport, encoded by WP_081673920.1.
- H+ [extracellular space] + L-Histidine [extracellular space] <-> H+ [cytosol] + L-Histidine [cytosol]. L histidine reversible transport via proton symport, encoded by WP_021233835.1.
- H+ [extracellular space] + 4-Hydroxyphenylacetate [extracellular space] <-> H+ [cytosol] + 4-Hydroxyphenylacetate [cytosol]. Ydroxyphenylacetate transport in via proton symporter, no gene assigned.
- H+ [extracellular space] + Inosine [extracellular space] -> H+ [cytosol] + Inosine [cytosol]. Inosine transport in via proton symport, encoded by WP_021234744.1.
- H+ [extracellular space] + Myo-Inositol [extracellular space] <-> H+ [cytosol] + Myo-Inositol [cytosol]. Inositol transport in via proton symport, encoded by WP_081674031.1.
- ATP [cytosol] + H2O [cytosol] + Potassium [extracellular space] -> ADP [cytosol] + H+ [cytosol] + Potassium [cytosol] + Phosphate [cytosol]. Potassium ABC transporter (EC 3.6.3.12), encoded by WP_021232650.1 and WP_031341497.1 and WP_052018315.1.
- ATP [cytosol] + H2O [cytosol] + Laminaribiose [extracellular space] -> ADP [cytosol] + H+ [cytosol] + Phosphate [cytosol] + Laminaribiose [cytosol]. Laminoribiose transport via ABC-transporter, no gene assigned.
- H+ [extracellular space] + L-Malate [extracellular space] <-> H+ [cytosol] + L-Malate [cytosol]. L malate reversible transport via proton symport, encoded by WP_021233522.1.
- H+ [periplasm] + L-Malate [periplasm] <-> H+ [cytosol] + L-Malate [cytosol]. Malate transport via diffusion (periplasm to cytosol), no gene assigned.
- ATP [cytosol] + H2O [cytosol] + Maltohexaose [extracellular space] -> ADP [cytosol] + H+ [cytosol] + Maltohexaose [cytosol] + Phosphate [cytosol]. Maltohexaose transport via ABC system, no gene assigned.
- ATP [cytosol] + H2O [cytosol] + L-Methionine [extracellular space] -> ADP [cytosol] + H+ [cytosol] + L-Methionine [cytosol] + Phosphate [cytosol]. L-methionine transport via ABC system, encoded by WP_021235484.1 and WP_021235485.1 and WP_031342904.1.
- ATP [cytosol] + H2O [cytosol] + L methionine R oxide [extracellular space] -> ADP [cytosol] + H+ [cytosol] + Phosphate [cytosol] + L methionine R oxide [cytosol]. L methionine R oxide transport via ABC system, encoded by WP_021235484.1 and WP_021235485.1 and WP_031342904.1.
- Magnesium [extracellular space] -> Magnesium [cytosol]. Magnesium transport in/out via permease (no H+), encoded by WP_021232123.1 or WP_021233348.1 or WP_021233929.1.
- H+ [extracellular space] + Mn2+ [extracellular space] -> H+ [cytosol] + Mn2+ [cytosol]. Manganese transport in via proton symport, encoded by WP_021234806.1.
- Sodium [cytosol] + 2 H+ [extracellular space] -> 2 H+ [cytosol] + Sodium [extracellular space]. Sodium proton antiporter (H:NA is 2), encoded by WP_031341266.1.
- H+ [extracellular space] + Nitrate [extracellular space] -> H+ [cytosol] + Nitrate [cytosol]. Nitrate transport in via proton symport, encoded by WP_021234236.1.
- H+ [periplasm] + Undecaprenyl diphosphate galactose-rhamnose-mannose-abequose-acetyl [cytosol] -> H+ [cytosol] + Undecaprenyl diphosphate galactose-rhamnose-mannose-abequose-acetyl [periplasm]. O-antigen unit (O5) translocase, no gene assigned.
- Undecaprenyl diphosphate galactose-rhamnose-mannose-abequose-acetyl [periplasm] -> Undecaprenyl diphosphate galactose-rhamnose-mannose-abequose-acetyl [extracellular space]. O-antigen unit (O5) translocase, no gene assigned.
- H+ [periplasm] + Octadecanoate (n-C18:0) [periplasm] -> H+ [cytosol] + Octadecanoate (n-C18:0) [cytosol]. Octadecanoate transport via proton symport, encoded by WP_081673839.1.
- H+ [periplasm] + Octadecenoate (n-C18:1) [periplasm] -> H+ [cytosol] + Octadecenoate (n-C18:1) [cytosol]. Octadecenoate transport via proton symport, encoded by WP_081673839.1.
- ATP [cytosol] + H2O [cytosol] + Phosphate [extracellular space] -> ADP [cytosol] + H+ [cytosol] + 2 Phosphate [cytosol]. Phosphate transport via ABC system (EC 3.6.3.27), encoded by WP_021233597.1 or (WP_021233594.1 and WP_021233595.1 and WP_021233597.1 and WP_052018363.1).
- H+ [extracellular space] + Raffinose [extracellular space] -> H+ [cytosol] + Raffinose [cytosol]. Raffinose transport in via proton symport, no gene assigned.
- H+ [extracellular space] + Shikimate [extracellular space] <-> H+ [cytosol] + Shikimate [cytosol]. SKMt2, encoded by WP_021233668.1.
- H+ [extracellular space] + Sulfate [extracellular space] -> H+ [cytosol] + Sulfate [cytosol]. Sulfate transport in via proton symport, encoded by WP_021232120.1.
- Sulfur [extracellular space] <-> Sulfur [cytosol]. Sulfur diffusion, spontaneous (no gene).
- Phosphoenolpyruvate [cytosol] + Sucrose [extracellular space] -> Pyruvate [cytosol] + Sucrose 6-phosphate [cytosol]. Sucrose transport via PEP:Pyr PTS, no gene assigned.
- H+ [extracellular space] + Thymidine [extracellular space] -> H+ [cytosol] + Thymidine [cytosol]. Thymidine transport in via proton symport, encoded by WP_031342063.1.
- H+ [periplasm] + Tetradecanoate (n-C14:0) [periplasm] -> H+ [cytosol] + Tetradecanoate (n-C14:0) [cytosol]. Tetradecanoate transport via proton symport, encoded by WP_021234766.1.
- ATP [cytosol] + H2O [cytosol] + Xylotriose [extracellular space] -> ADP [cytosol] + H+ [cytosol] + Phosphate [cytosol] + Xylotriose [cytosol]. Xylotriose ABC transport, no gene assigned.
- ATP [cytosol] + H2O [cytosol] + Xylan (4 backbone units, 1 glcur side chain) [extracellular space] -> ADP [cytosol] + H+ [cytosol] + Phosphate [cytosol] + Xylan (4 backbone units, 1 glcur side chain) [cytosol]. Oligo-xylan ABC transport, no gene assigned.
- ATP [cytosol] + H2O [cytosol] + Xylobiose [extracellular space] -> ADP [cytosol] + H+ [cytosol] + Phosphate [cytosol] + Xylobiose [cytosol]. Xylobiose ABC transport, no gene assigned.
- H+ [extracellular space] + D-Xylose [extracellular space] -> H+ [cytosol] + D-Xylose [cytosol]. D-xylose transport in via proton symport, encoded by WP_021232112.1.
- Zinc [cytosol] + H+ [extracellular space] + Potassium [extracellular space] -> H+ [cytosol] + Potassium [cytosol] + Zinc [extracellular space]. Zinc transport out via antiport, encoded by WP_031342863.1.

Genes: WP_021234744.1, WP_031342063.1, WP_021234944.1, WP_052018431.1, WP_021234351.1, WP_021234659.1, WP_081673943.1, WP_021232293.1, WP_031342863.1, WP_021232123.1, WP_031343105.1, WP_052018372.1, WP_021234766.1, WP_021234289.1, WP_021234886.1, WP_021236055.1, WP_021233522.1, WP_031341738.1, WP_040714359.1, WP_031341304.1, WP_021235102.1, WP_021235824.1, WP_081673920.1, WP_021233835.1, WP_081674031.1, WP_021232650.1, WP_031341497.1, WP_052018315.1, WP_021235484.1, WP_021235485.1, WP_031342904.1, WP_021233348.1, WP_021233929.1, WP_021234806.1, WP_031341266.1, WP_021234236.1, WP_081673839.1, WP_021233597.1, WP_021233594.1, WP_021233595.1, WP_052018363.1, WP_021233668.1, WP_021232120.1, WP_021232112.1